Pathway: Glycolysis / Gluconeogenesis - Halomicrobium mukohataei
KEGG pathway hmu00010
Organism: Halomicrobium mukohataei (Prokaryotes > Archaea > Methanobacteriota > Halomicrobium)
Derived from the reference map by orthology, which does not show that the pathway is active here.
Class: Metabolism > Carbohydrate metabolism

Glycolysis is the process of converting glucose into pyruvate and generating small amounts of ATP (energy) and NADH (reducing power). It is a central pathway that produces important precursor metabolites: six-carbon compounds of glucose-6P and fructose-6P and three-carbon compounds of glycerone-P, glyceraldehyde-3P, glycerate-3P, phosphoenolpyruvate, and pyruvate. Acetyl-CoA, another important precursor metabolite, is produced by oxidative decarboxylation of pyruvate. When the enzyme genes of this pathway are examined in completely sequenced genomes, the reaction steps of three-carbon compounds from glycerone-P to pyruvate form a conserved core module, which is found in almost all organisms and which sometimes contains operon structures in bacterial genomes. Gluconeogenesis is a synthesis pathway of glucose from noncarbohydrate precursors. It is essentially a reversal of glycolysis with minor variations of alternative paths.

## Glycolysis, core module involving three-carbon compounds (module M00002, complete in this genome)
(1) Glycerone phosphate <=> D-Glyceraldehyde 3-phosphate. D-Glyceraldehyde 3-phosphate <=> Glycerone phosphate (R01015, EC 5.3.1.1). Catalysed by triosephosphate isomerase (TIM): Hmuk_2370.
(2) D-Glyceraldehyde 3-phosphate <=> 3-Phospho-D-glyceroyl phosphate. D-Glyceraldehyde 3-phosphate + Orthophosphate + NAD+ <=> 3-Phospho-D-glyceroyl phosphate + NADH + H+ (R01061, EC 1.2.1.12, 1.2.1.59). Catalysed by glyceraldehyde 3-phosphate dehydrogenase (phosphorylating): Hmuk_0659; glyceraldehyde-3-phosphate dehydrogenase (NAD(P)+) (phosphorylating): Hmuk_0529. Alternatively: D-Glyceraldehyde 3-phosphate + Orthophosphate + NADP+ <=> 3-Phospho-D-glyceroyl phosphate + NADPH + H+ (R01063, EC 1.2.1.59). Catalysed by glyceraldehyde-3-phosphate dehydrogenase (NAD(P)+) (phosphorylating): Hmuk_0529.
(3) 3-Phospho-D-glyceroyl phosphate <=> 3-Phospho-D-glycerate. ATP + 3-Phospho-D-glycerate <=> ADP + 3-Phospho-D-glyceroyl phosphate (R01512, EC 2.7.2.3). Catalysed by phosphoglycerate kinase: Hmuk_0534.
(4) 3-Phospho-D-glycerate <=> 2-Phospho-D-glycerate. 2-Phospho-D-glycerate <=> 3-Phospho-D-glycerate (R01518, EC 5.4.2.12). Catalysed by 2,3-bisphosphoglycerate-independent phosphoglycerate mutase: Hmuk_1492.
(5) 2-Phospho-D-glycerate <=> Phosphoenolpyruvate. 2-Phospho-D-glycerate <=> Phosphoenolpyruvate + H2O (R00658, EC 4.2.1.11). Catalysed by enolase 1/2/3: Hmuk_2598.
(6) Phosphoenolpyruvate => Pyruvate. ATP + Pyruvate <=> ADP + Phosphoenolpyruvate (R00200, EC 2.7.1.40). Catalysed by pyruvate kinase: Hmuk_2510.

## Pyruvate oxidation, pyruvate => acetyl-CoA (module M00307, complete in this genome)
(1) Pyruvate + Thiamin diphosphate => 2-(alpha-Hydroxyethyl)thiamine diphosphate. Pyruvate + Thiamin diphosphate <=> 2-(alpha-Hydroxyethyl)thiamine diphosphate + CO2 (R00014, EC 1.2.4.1). Catalysed by pyruvate dehydrogenase E1 component subunit alpha: Hmuk_0674; pyruvate dehydrogenase E1 component subunit beta: Hmuk_0675.
(2) 2-(alpha-Hydroxyethyl)thiamine diphosphate + Enzyme N6-(lipoyl)lysine <=> [Dihydrolipoyllysine-residue acetyltransferase] S-acetyldihydrolipoyllysine + Thiamin diphosphate (R03270, EC 1.2.4.1). Catalysed by pyruvate dehydrogenase E1 component subunit alpha: Hmuk_0674; pyruvate dehydrogenase E1 component subunit beta: Hmuk_0675.
(3) [Dihydrolipoyllysine-residue acetyltransferase] S-acetyldihydrolipoyllysine <=> Acetyl-CoA + Enzyme N6-(dihydrolipoyl)lysine. Acetyl-CoA + Enzyme N6-(dihydrolipoyl)lysine <=> CoA + [Dihydrolipoyllysine-residue acetyltransferase] S-acetyldihydrolipoyllysine (R02569, EC 2.3.1.12). Catalysed by pyruvate dehydrogenase E2 component (dihydrolipoyllysine-residue acetyltransferase): Hmuk_0676.
Alternative to steps 1-3: Pyruvate => Acetyl-CoA. Pyruvate + CoA + NAD+ <=> Acetyl-CoA + CO2 + NADH + H+ (R00209, EC 1.2.1.104). Catalysed by pyruvate dehydrogenase E1 component subunit alpha: Hmuk_0674; pyruvate dehydrogenase E1 component subunit beta: Hmuk_0675; dihydrolipoyl dehydrogenase: Hmuk_0985; pyruvate dehydrogenase E2 component (dihydrolipoyllysine-residue acetyltransferase): Hmuk_0676. Alternatively: 2 Reduced ferredoxin + Acetyl-CoA + CO2 + 2 H+ <=> 2 Oxidized ferredoxin + Pyruvate + CoA (R01196, EC 1.2.7.1, 1.2.7.11). Catalysed by pyruvate ferredoxin oxidoreductase alpha subunit: Hmuk_2160; pyruvate ferredoxin oxidoreductase beta subunit: Hmuk_2161; 2-oxoglutarate/2-oxoacid ferredoxin oxidoreductase subunit alpha: Hmuk_3087; 2-oxoglutarate/2-oxoacid ferredoxin oxidoreductase subunit beta: Hmuk_3088.
(4) Enzyme N6-(dihydrolipoyl)lysine <=> Enzyme N6-(lipoyl)lysine. Enzyme N6-(dihydrolipoyl)lysine + NAD+ <=> Enzyme N6-(lipoyl)lysine + NADH + H+ (R07618, EC 1.8.1.4). Catalysed by dihydrolipoyl dehydrogenase: Hmuk_0985.

## Glycolysis (Embden-Meyerhof pathway), glucose => pyruvate (module M00001, partly present)
(1) alpha-D-Glucose => alpha-D-Glucose 6-phosphate. ATP + alpha-D-Glucose <=> ADP + alpha-D-Glucose 6-phosphate (R01786, EC 2.7.1.2). Catalysed by glucokinase: Hmuk_2511, Hmuk_2058.
(2) alpha-D-Glucose 6-phosphate <=> D-Fructose 6-phosphate (R13199, EC 5.3.1.9). Catalysed by glucose-6-phosphate isomerase: Hmuk_1318.
(3) D-Fructose 6-phosphate => D-Fructose 1,6-bisphosphate. Reaction R00756 or R05805. No gene is listed for this step.
(4) D-Fructose 1,6-bisphosphate <=> Glycerone phosphate + D-Glyceraldehyde 3-phosphate (R01068, EC 4.1.2.13). Catalysed by fructose-bisphosphate aldolase, class I: Hmuk_2663, Hmuk_2911; fructose-bisphosphate aldolase / 2-amino-3,7-dideoxy-D-threo-hept-6-ulosonate synthase: Hmuk_3036.
(5) Glycerone phosphate <=> D-Glyceraldehyde 3-phosphate. Reaction R01015 (Hmuk_2370), as in step 1 of module M00002.
(6) D-Glyceraldehyde 3-phosphate <=> 3-Phospho-D-glyceroyl phosphate. Reaction R01061 (Hmuk_0659, Hmuk_0529), as in step 2 of module M00002. Alternatively: Reaction R01063 (Hmuk_0529), as in step 2 of module M00002.
(7) 3-Phospho-D-glyceroyl phosphate <=> 3-Phospho-D-glycerate. Reaction R01512 (Hmuk_0534), as in step 3 of module M00002.
(8) 3-Phospho-D-glycerate <=> 2-Phospho-D-glycerate. Reaction R01518 (Hmuk_1492), as in step 4 of module M00002.
(9) 2-Phospho-D-glycerate <=> Phosphoenolpyruvate. Reaction R00658 (Hmuk_2598), as in step 5 of module M00002.
(10) Phosphoenolpyruvate => Pyruvate. Reaction R00200 (Hmuk_2510), as in step 6 of module M00002.

## Further reactions
D-Fructose 1,6-bisphosphate => D-Fructose 6-phosphate. D-Fructose 1,6-bisphosphate + H2O <=> D-Fructose 6-phosphate + Orthophosphate (R00762, EC 3.1.3.11). Catalysed by fructose-1,6-bisphosphatase I: Hmuk_2912.
beta-D-Glucose => beta-D-Glucose 6-phosphate. ATP + beta-D-Glucose <=> ADP + beta-D-Glucose 6-phosphate (R01600, EC 2.7.1.2). Catalysed by glucokinase: Hmuk_2511, Hmuk_2058.
alpha-D-Glucose 6-phosphate <=> beta-D-Glucose 6-phosphate (R02739, EC 5.3.1.9). Catalysed by glucose-6-phosphate isomerase: Hmuk_1318.
alpha-D-Glucose 6-phosphate <=> beta-D-Fructose 6-phosphate (R02740, EC 5.3.1.9). Catalysed by glucose-6-phosphate isomerase: Hmuk_1318.
Pyruvate <=> Phosphoenolpyruvate. ATP + Pyruvate + H2O <=> AMP + Phosphoenolpyruvate + Orthophosphate (R00199, EC 2.7.9.2). Catalysed by pyruvate, water dikinase: Hmuk_2997.
Acetyl-CoA => Acetate. ATP + Acetate + CoA <=> ADP + Acetyl-CoA + Orthophosphate (R00229, EC 6.2.1.13). Catalysed by acetate---CoA ligase (ADP-forming): Hmuk_2291.
Acetate => Acetyl-CoA. ATP + Acetate + CoA <=> AMP + Diphosphate + Acetyl-CoA (R00235, EC 6.2.1.1). Catalysed by acetyl-CoA synthetase: Hmuk_2056, Hmuk_2167.
Acetaldehyde <=> Acetate. Acetaldehyde + NAD+ + H2O <=> Acetate + NADH + H+ (R00710, EC 1.2.1.3). Catalysed by aldehyde dehydrogenase (NAD+): Hmuk_2343.
D-Glucose 1-phosphate <=> alpha-D-Glucose 6-phosphate (R00959, EC 5.4.2.2). Catalysed by phosphomannomutase / phosphoglucomutase: Hmuk_0852.

## Compounds on the reference map, across all species
Pyruvate; Acetyl-CoA; D-Glucose; Acetate; Oxaloacetate; Thiamin diphosphate; Phosphoenolpyruvate; Acetaldehyde; D-Fructose 6-phosphate; D-Glucose 1-phosphate; Glycerone phosphate; D-Glyceraldehyde 3-phosphate; (S)-Lactate; 3-Phospho-D-glycerate; beta-D-Glucose; 3-Phospho-D-glyceroyl phosphate; alpha-D-Glucose; D-Fructose 1,6-bisphosphate; Ethanol; 2-Phospho-D-glycerate; alpha-D-Glucose 6-phosphate; 2,3-Bisphospho-D-glycerate; beta-D-Glucose 6-phosphate; Salicin; 2-(alpha-Hydroxyethyl)thiamine diphosphate; Arbutin; Arbutin 6-phosphate; Salicin 6-phosphate; Enzyme N6-(lipoyl)lysine; Enzyme N6-(dihydrolipoyl)lysine; [Dihydrolipoyllysine-residue acetyltransferase] S-acetyldihydrolipoyllysine

## Modules complete in this genome
Glycolysis, core module involving three-carbon compounds (M00002)
Pyruvate oxidation, pyruvate => acetyl-CoA (M00307)

## Related pathways
Citrate cycle (TCA cycle); Pentose phosphate pathway; Starch and sucrose metabolism; Pyruvate metabolism; Propanoate metabolism; Carbon fixation by Calvin cycle
